Organism: Colletotrichum higginsianum IMI 349063. Proteins placed by automatic annotation (unreviewed entries).

Sub-pathway: CTP from cytidine
Step 1 of 3: uridine/cytidine kinase (EC 2.7.1.48). Genes: CH63R_04934 (H1UWG2)
  cytidine + ATP = CMP + ADP + H(+) [RHEA:24674]
  uridine + ATP = UMP + ADP + H(+) [RHEA:16825]

Pathway: CTP biosynthesis via salvage pathway (pyrimidine metabolism) in Colletotrichum higginsianum IMI 349063.
